Organism: Arachis ipaensis
Source: PlantRegMap
Method: promoter motif matches that lie in conserved elements or pass the FunTFBS conservation filter

Targets with a functional binding site (FunTFBS) (10):
Araip.07C4G, Araip.4Y3B5, Araip.56ZHI, Araip.92KUS, Araip.967BH, Araip.F2PVD, Araip.FFQ75, Araip.IL1I1, Araip.URB55, Araip.WG92W

Targets with a motif in a conserved element (117):
Araip.B6JY4, Araip.JG79U, Araip.E3WPP, Araip.99CCQ, Araip.9J5CM, Araip.RI4NB, Araip.V0A7N, Araip.EU2N0, Araip.65APQ, Araip.B7FVT, Araip.UCK5X, Araip.FX3SL, Araip.Z6BHD, Araip.Q0KPF, Araip.M88I4, Araip.RP4NC, Araip.9977U, Araip.2I7TW, Araip.4J2X2, Araip.NP2I4, Araip.2M4BL, Araip.B7VJF, Araip.I3S7Y, Araip.8Y8HZ, Araip.SD7KT,
Araip.K8ZTL, Araip.ZX5IX, Araip.JRQ56, Araip.BX8HU, Araip.KTB5G, Araip.W644X, Araip.WMI4J, Araip.3J72K, Araip.6MM5F, Araip.Z3YI8, Araip.M62WK, Araip.9K299, Araip.7W13T, Araip.G4JRD, Araip.IX4AV, Araip.LW83W, Araip.P5QZT, Araip.543RJ, Araip.QXV18, Araip.IX0TZ, Araip.HB0PG, Araip.0HH31, Araip.797BH, Araip.HUP8L, Araip.6W66D,
Araip.NVW8J, Araip.WTV10, Araip.CCL4Y, Araip.38X68, Araip.V80LV, Araip.N7K0Q, Araip.F4WEW, Araip.654K0, Araip.N19AG, Araip.BVC9K, Araip.990FF, Araip.EC30Y, Araip.S04QV, Araip.A7AX2, Araip.GPD10, Araip.37CQI, Araip.Z28N2, Araip.1N91A, Araip.NS0VF, Araip.NR67D, Araip.Y1F9N, Araip.Z1DDQ, Araip.F41IP, Araip.N1PSJ, Araip.5PB4M,
Araip.8B943, Araip.26FXN, Araip.DZ7SB, Araip.60J6J, Araip.XP707, Araip.ZJ1TJ, Araip.HY6X9, Araip.GA291, Araip.Z86D2, Araip.NU1NN, Araip.G488K, Araip.A4D41, Araip.X8X3N, Araip.09REL, Araip.H6W2F, Araip.W5JDH, Araip.L2RNJ, Araip.I8IY2, Araip.TVA39, Araip.KRG2J, Araip.86LYL, Araip.A5JAV, Araip.S8JEE, Araip.0172F, Araip.YL4Q6,
Araip.TJ907, Araip.N5MMK, Araip.GI4GB, Araip.0JX3G, Araip.F2HA2, Araip.E1L72, Araip.YX6N8, Araip.309FF, Araip.QJ7G3, Araip.F7NYU, Araip.D2NML, Araip.TGR6W, Araip.WJ3VJ, Araip.N4CHL, Araip.2N0IM, Araip.M3RCE, Araip.18UI4

Regulon: Araip.E2SK1 targets
